(R)-pantothenate biosynthesis in Blastococcus aggregatus

Class: Cofactor biosynthesis. Proteins placed by automatic annotation (unreviewed entries).

Sub-pathway: (R)-pantoate from 3-methyl-2-oxobutanoate
Step 1 of 2: 3-methyl-2-oxobutanoate hydroxymethyltransferase (EC 2.1.2.11). Genes: panB (SAMN05660748_3606, A0A285VA71)
  (6R)-5,10-methylene-5,6,7,8-tetrahydrofolate + 3-methyl-2-oxobutanoate + H2O = 2-dehydropantoate + (6S)-5,6,7,8-tetrahydrofolate [RHEA:11824]

Sub-pathway: beta-alanine from L-aspartate
Step 1 of 1: aspartate 1-decarboxylase (EC 4.1.1.11). Genes: panD (SAMN05660748_0815, A0A285V022)
  L-aspartate + H(+) = beta-alanine + CO2 [RHEA:19497]

Sub-pathway: (R)-pantothenate from (R)-pantoate and beta-alanine
Step 1 of 1: pantoate--beta-alanine ligase (AMP-forming) (EC 6.3.2.1). Genes: panC (SAMN05660748_0816, A0A285V4K3)
  (R)-pantoate + beta-alanine + ATP = (R)-pantothenate + AMP + diphosphate + H(+) [RHEA:10912]
